Lipid IV(A) biosynthesis in Phytophthora cactorum

Class: Glycolipid biosynthesis. Proteins placed by automatic annotation (unreviewed entries).

Sub-pathway: lipid IV(A) from (3R)-3-hydroxytetradecanoyl-[acyl-carrier-protein] and UDP-N-acetyl-alpha-D-glucosamine
Step 2 of 6: UDP-3-O-acyl-N-acetylglucosamine deacetylase (EC 3.5.1.108). Genes: PC110_g17400 (A0A329RP88)
  a UDP-3-O-[(3R)-3-hydroxyacyl]-N-acetyl-alpha-D-glucosamine + H2O = a UDP-3-O-[(3R)-3-hydroxyacyl]-alpha-D-glucosamine + acetate [RHEA:67816]

Not placed at a step:
Other members. Genes: PC110_g16028 (A0A329RS39)
